Cellular respiration > tricarboxylic acid cycle > succinate dehydrogenase complex
Glycine max, MapMan bin assignment (PLAZA 5.0)

Identifier: 2.3.6
Parent bin: Cellular respiration > tricarboxylic acid cycle
Child terms with annotated genes: Cellular respiration > tricarboxylic acid cycle > succinate dehydrogenase complex > components (17); Cellular respiration > tricarboxylic acid cycle > succinate dehydrogenase complex > assembly (5)

Cellular respiration > tricarboxylic acid cycle > succinate dehydrogenase complex > components (17):
LOC100527337, LOC100499683, LOC102661752, LOC100527396, LOC100815377, LOC100527401, LOC100779728, Glyma.07G057502, LOC100777981, LOC100527646, Glyma.16G066200, LOC100803020, Glyma.16G026500, LOC100802169, LOC100527668, LOC100500565, LOC100818379

Cellular respiration > tricarboxylic acid cycle > succinate dehydrogenase complex > assembly (5):
LOC100500495, LOC100527223, LOC100527478, LOC100527878, LOC100797316
